Organism: Arthrobacter psychrochitiniphilus. Proteins placed by automatic annotation (unreviewed entries).

Sub-pathway: UDP from UMP (UMPK route)
Step 1 of 1: UMP kinase (EC 2.7.4.22). Genes: pyrH (CVS29_00675, A0A2V3E303)
  UMP + ATP = UDP + ADP [RHEA:24400]

Sub-pathway: CTP from UDP
Step 2 of 2: CTP synthase (glutamine hydrolyzing) (EC 6.3.4.2). Genes: pyrG (CVS29_08820, A0A2V3DS69)
  UTP + L-glutamine + ATP + H2O = CTP + L-glutamate + ADP + phosphate + 2 H(+) [RHEA:26426]
  UTP + NH4(+) + ATP = CTP + ADP + phosphate + 2 H(+) [RHEA:16597]
  L-glutamine + H2O = L-glutamate + NH4(+) [RHEA:15889]

Pathway: CTP biosynthesis via de novo pathway (pyrimidine metabolism) in Arthrobacter psychrochitiniphilus.
